Organism: Brachypodium distachyon
Source: MapMan bin assignment (PLAZA 5.0)

Genes assigned to this bin (1):
- LOC100827633 (N-terminal acetyltransferase B complex catalytic subunit NAA20)

MapMan bin: Protein modification > acetylation > NatB N-terminal acetylase complex > catalytic component NAA20
Identifier: 18.2.2.1
Parent bin: Protein modification > acetylation > NatB N-terminal acetylase complex
